Reactions with no subsystem in Clostridium bornimense type strain M2 40
Subsystem of EMBL GEMs Clostridium bornimense type strain M2 40, a genome-scale metabolic model of Clostridium bornimense type strain M2 40. It holds 13 reactions and 14 genes.

1. 4 carboxymuconolactone decarboxylase, EC 4.1.1.44
   4-Carboxymuconolactone → CO2 + H+ + 5-Oxo-4,5-dihydrofuran-2-acetate  (cytosol)

2. Cystathionine b synthase
   L-Homocysteine + L-Serine → H2O + L Cystathionine  (cytosol)
   Genes: WP_044037507.1

3. Cystathionine g lyase
   H2O + L Cystathionine → 2-Oxobutanoate + L-Cysteine + Ammonium  (cytosol)
   Genes: WP_044036690.1

4. SCYSSL
   2 Reduced glutathione + S-Sulfo-L-cysteine ⇌ L-Cysteine + Oxidized glutathione + H+ + Sulfite  (cytosol)

5. Biomass reaction
   0.000215957 10-Formyltetrahydrofolate + 0.497466 L-Alanine + 0.000215957 S-Adenosyl-L-methionine + 0.286451 L-Arginine + 0.233442 L-Asparagine + 0.233442 L-Aspartate + 52.4155 ATP + 0.00504062 Calcium + 0.00504062 Chloride + 0.000557809 CoA + 9.68419e-05 Co2+ + 0.129292 CTP + 0.000686609 Cu2+ + 0.0886878 L-Cysteine + 0.0253397 DATP + 0.0261638 DCTP + 0.0261638 DGTP + 0.0253397 DTTP + 0.000215957 FAD + 0.00650293 Fe2+ + 0.00756142 Fe3+ + 0.254849 L-Glutamine + 0.254849 L-Glutamate + 0.59329 Glycine + 0.208303 GTP + 47.0666 H2O + 0.0917461 L-Histidine + 0.281354 L-Isoleucine + 0.189029 Potassium + 0.436303 L-Leucine + 0.332324 L-Lysine + 0.148832 L-Methionine + 0.00840103 Magnesium + 0.000215957 5,10-Methylenetetrahydrofolate + 0.000669178 Mn2+ + 9.68419e-05 Menaquinol 8 + 0.00177318 NAD+ + 0.000432883 NADP+ + 0.179414 L-Phenylalanine + 0.214074 L-Proline + 0.000215957 Pyridoxal 5'-phosphate + 0.000215957 Riboflavin + 0.208977 L-Serine + 0.004201 Sulfate + 0.000215957 5,6,7,8-Tetrahydrofolate + 0.000215957 Thiamine diphosphate + 0.245675 L-Threonine + 0.0550478 L-Tryptophan + 0.133541 L-Tyrosine + 0.0968419 Undecaprenyl-diphospho-N-acetylmuramoyl-(N-acetylglucosamine)-L-ala-D-glu-meso-2,6-diaminopimeloyl-D-ala-D-ala + 0.139553 UTP + 0.409798 L-Valine + 0.000330231 Zinc → 52.2462 ADP + 52.2462 H+ + 52.242 Phosphate + 0.749462 Diphosphate  (cytosol)

6. Glutaredoxin reductase, EC 1.8.4.2
   Glutaredoxin (oxidized) + 2 Reduced glutathione → Glutaredoxin (reduced) + Oxidized glutathione  (cytosol)
   Genes: WP_044037519.1

7. 3 hydroxyacyl CoA dehydrogenase  acetoacetyl CoA
   Acetoacetyl-CoA + H+ + NADH ⇌ NAD+ + S 3 Hydroxybutyryl CoA  (cytosol)
   Genes: WP_044037332.1

8. 3 hydroxyacyl CoA dehydratase  3 hydroxybutanoyl CoA
   S 3 Hydroxybutyryl CoA ⇌ Crotonoyl-CoA + H2O  (cytosol)

9. Acetohydroxy acid isomeroreductase, EC 1.1.1.86
   (S)-2-Acetolactate + H+ + NADPH → (R)-2,3-Dihydroxy-3-methylbutanoate + NADP+  (cytosol)
   Genes: WP_044037776.1

10. NADH oxidase, EC 1.6.3.3
   H+ + NADH + O2 → Hydrogen peroxide + NAD+  (cytosol)
   Genes: WP_044038518.1 and WP_044040353.1

11. Ferredoxin : nadp reductase
   H+ + NADH + 2 NADP+ + Ferredoxin (reduced form 4:2) → NAD+ + 2 NADPH + Ferredoxin (oxidized form 4:2)  (cytosol)
   Genes: WP_044039026.1

12. Pyruvate synthase
   CoA + Pyruvate + Ferredoxin (oxidized form 4:2) ⇌ Acetyl-CoA + CO2 + H+ + Ferredoxin (reduced form 4:2)  (cytosol)
   Genes: WP_044038007.1

13. Nitrogenase
   16 ATP + 16 H2O + 4 Ferredoxin (reduced form 4:2) + Nitrogen → 16 ADP + 6 H+ + H2 + 2 Ammonium + 16 Phosphate + 4 Ferredoxin (oxidized form 4:2)  (cytosol)
   Genes: (WP_044035925.1 and WP_044035926.1 and WP_044035927.1) or (WP_044035925.1 and WP_044035927.1 and WP_044040373.1) or (WP_044035926.1 and WP_044035927.1 and WP_044040375.1) or (WP_044035927.1 and WP_044040373.1 and WP_044040375.1)

Genes: WP_044036690.1, WP_044037507.1, WP_044039026.1, WP_044037519.1, WP_044037332.1, WP_044037776.1, WP_044035925.1, WP_044035926.1, WP_044035927.1, WP_044040373.1, WP_044040375.1, WP_044038518.1, WP_044040353.1, WP_044038007.1